Organism: Odobenus rosmarus divergens. Proteins placed by automatic annotation (unreviewed entries).

Member: tRNA (guanine(46)-N(7))-methyltransferase (EC 2.1.1.33). Genes: METTL1 (A0A2U3W1J4)
  guanosine(46) in tRNA + S-adenosyl-L-methionine = N(7)-methylguanosine(46) in tRNA + S-adenosyl-L-homocysteine [RHEA:42708]
Other members. Genes: WDR4 (A0A2U3WDN0)

Pathway: N(7)-methylguanine-tRNA biosynthesis (trna modification) in Odobenus rosmarus divergens.
